Organism: Candidatus Nitrosopelagicus brevis CN25, genome GCF_000812185.1 (Nitrososphaerota); 20 of 26 orthologous groups of one pathway present.

- AlaS, Alanyl-tRNA synthetase (COG0013; EC 6.1.1.7): T478_RS05585 (WP_048105862.1, 897 aa)
  tRNA(Ala) + L-alanine + ATP = L-alanyl-tRNA(Ala) + AMP + diphosphate
- AsnS, Aspartyl/asparaginyl-tRNA synthetase (COG0017; EC 6.1.1.22): T478_RS03800 (WP_048105372.1, 436 aa), T478_RS04355 (WP_048105473.1, 428 aa)
  tRNA(Asn) + L-asparagine + ATP = L-asparaginyl-tRNA(Asn) + AMP + diphosphate + H(+)
- ArgS, Arginyl-tRNA synthetase (COG0018; EC 6.1.1.19): T478_RS04310 (WP_048105464.1, 628 aa)
  tRNA(Arg) + L-arginine + ATP = L-arginyl-tRNA(Arg) + AMP + diphosphate
- CysS, Cysteinyl-tRNA synthetase (COG0215; EC 6.1.1.16): T478_RS04055 (WP_048105418.1, 464 aa)
  tRNA(Cys) + L-cysteine + ATP = L-cysteinyl-tRNA(Cys) + AMP + diphosphate
- GatA, Asp-tRNAAsn/Glu-tRNAGln amidotransferase A subunit or related amidase (COG0154; EC 6.3.5.7): T478_RS03780 (WP_048105368.1, 482 aa)
  L-glutamyl-tRNA(Gln) + L-glutamine + ATP + H2O = L-glutaminyl-tRNA(Gln) + L-glutamate + ADP + phosphate + H(+)
- GatB, Asp-tRNAAsn/Glu-tRNAGln amidotransferase B subunit (COG0064): T478_RS03775 (WP_048105367.1, 468 aa)
- GRS1, Glycyl-tRNA synthetase (COG0423; EC 6.1.1.14): T478_RS00295 (WP_048104308.1, 485 aa)
  tRNA(Gly) + glycine + ATP = glycyl-tRNA(Gly) + AMP + diphosphate
- HisS, Histidyl-tRNA synthetase (COG0124; EC 6.1.1.21): T478_RS06015 (WP_048106019.1, 423 aa)
  tRNA(His) + L-histidine + ATP = L-histidyl-tRNA(His) + AMP + diphosphate + H(+)
- IleS, Isoleucyl-tRNA synthetase (COG0060; EC 6.1.1.5): T478_RS04555 (WP_048105511.1, 1066 aa)
  tRNA(Ile) + L-isoleucine + ATP = L-isoleucyl-tRNA(Ile) + AMP + diphosphate
- LeuS, Leucyl-tRNA synthetase (COG0495; EC 6.1.1.4): T478_RS05590 (WP_048105864.1, 956 aa)
  tRNA(Leu) + L-leucine + ATP = L-leucyl-tRNA(Leu) + AMP + diphosphate
- LysS, Lysyl-tRNA synthetase (class I) (COG1384; EC 6.1.1.6): T478_RS04955 (WP_048105594.1, 529 aa)
  tRNA(Lys) + L-lysine + ATP = L-lysyl-tRNA(Lys) + AMP + diphosphate
- MetG, Methionyl-tRNA synthetase (COG0143; EC 6.1.1.10): T478_RS04035 (WP_048105414.1, 549 aa)
  tRNA(Met) + L-methionine + ATP = L-methionyl-tRNA(Met) + AMP + diphosphate
- PheS, Phenylalanyl-tRNA synthetase alpha subunit (COG0016; EC 6.1.1.20): T478_RS01535 (WP_048106713.1, 465 aa)
  tRNA(Phe) + L-phenylalanine + ATP = L-phenylalanyl-tRNA(Phe) + AMP + diphosphate + H(+)
- PheT, Phenylalanyl-tRNA synthetase beta subunit (COG0072; EC 6.1.1.20): T478_RS01540 (WP_048104645.1, 547 aa)
  tRNA(Phe) + L-phenylalanine + ATP = L-phenylalanyl-tRNA(Phe) + AMP + diphosphate + H(+)
- ProS, Prolyl-tRNA synthetase (COG0442; EC 6.1.1.15): T478_RS02685 (WP_048104988.1, 480 aa)
  tRNA(Pro) + L-proline + ATP = L-prolyl-tRNA(Pro) + AMP + diphosphate
- SerS, Seryl-tRNA synthetase (COG0172; EC 6.1.1.11): T478_RS01415 (WP_048104608.1, 420 aa)
  (1) tRNA(Ser) + L-serine + ATP = L-seryl-tRNA(Ser) + AMP + diphosphate + H(+). (2) tRNA(Sec) + L-serine + ATP = L-seryl-tRNA(Sec) + AMP + diphosphate + H(+)
- TrpS, Tryptophanyl-tRNA synthetase (COG0180; EC 6.1.1.2): T478_RS01530 (WP_048104644.1, 370 aa)
  tRNA(Trp) + L-tryptophan + ATP = L-tryptophyl-tRNA(Trp) + AMP + diphosphate + H(+)
- TyrS, Tyrosyl-tRNA synthetase (COG0162; EC 6.1.1.1): T478_RS07130 (WP_048106504.1, 348 aa)
  tRNA(Tyr) + L-tyrosine + ATP = L-tyrosyl-tRNA(Tyr) + AMP + diphosphate + H(+)
- ThrS, Threonyl-tRNA synthetase (COG0441; EC 6.1.1.3): T478_RS03930 (WP_048105395.1, 616 aa)
  tRNA(Thr) + L-threonine + ATP = L-threonyl-tRNA(Thr) + AMP + diphosphate + H(+)
- ValS, Valyl-tRNA synthetase (COG0525; EC 6.1.1.9): T478_RS01590 (WP_048104659.1, 773 aa)
  tRNA(Val) + L-valine + ATP = L-valyl-tRNA(Val) + AMP + diphosphate
Not found in this genome: AspS (COG0173), GatC (COG0721), GlyS (COG0751), GlyQ (COG0752), LysU (COG1190), SepRS (COG2024)

Pathway or system: Aminoacyl-tRNA synthetases.
